# DNA damage response > mismatch repair (MMR) > MLH1-PMS1 heterodimer > component PMS1

Organism: Spirodela polyrhiza
Source: MapMan bin assignment (PLAZA 5.0)

Genes assigned to this bin (1):
- Spipo6G0046500

Identifier: 14.7.2.2
Parent bin: DNA damage response > mismatch repair (MMR) > MLH1-PMS1 heterodimer
